A KEGG organism pathway
Organism: Phytohabitans flavus (Prokaryotes > Bacteria > Actinomycetota > Phytohabitans)
Projected from a reference pathway through KEGG orthologs, so not all of it need apply to this organism.

Reaction sequence 1:
1. L-Aspartate => 4-Phospho-L-aspartate. ATP + L-Aspartate <=> ADP + 4-Phospho-L-aspartate (R00480, EC 2.7.2.4). Catalysed by aspartate kinase: Pflav_068120.
2. 4-Phospho-L-aspartate => L-Aspartate 4-semialdehyde. L-Aspartate 4-semialdehyde + Orthophosphate + NADP+ <=> 4-Phospho-L-aspartate + NADPH + H+ (R02291, EC 1.2.1.11). Catalysed by aspartate-semialdehyde dehydrogenase: asd_1 (Pflav_037690), asd_2 (Pflav_068110).
3. L-Aspartate 4-semialdehyde => (2S,4S)-4-Hydroxy-2,3,4,5-tetrahydrodipicolinate. L-Aspartate 4-semialdehyde + Pyruvate <=> (2S,4S)-4-Hydroxy-2,3,4,5-tetrahydrodipicolinate + H2O (R10147, EC 4.3.3.7). Catalysed by 4-hydroxy-tetrahydrodipicolinate synthase: Pflav_017050, Pflav_017440, dapA_1 (Pflav_030040), dapA_2 (Pflav_046480), dapA2 (Pflav_087450).
4. (2S,4S)-4-Hydroxy-2,3,4,5-tetrahydrodipicolinate => 2,3,4,5-Tetrahydrodipicolinate. 2,3,4,5-Tetrahydrodipicolinate + NAD+ + H2O <=> (2S,4S)-4-Hydroxy-2,3,4,5-tetrahydrodipicolinate + NADH + H+ (R04198, EC 1.17.1.8). Catalysed by 4-hydroxy-tetrahydrodipicolinate reductase: dapB (Pflav_087320). Alternatively: 2,3,4,5-Tetrahydrodipicolinate + NADP+ + H2O <=> (2S,4S)-4-Hydroxy-2,3,4,5-tetrahydrodipicolinate + NADPH + H+ (R04199, EC 1.17.1.8). Catalysed by 4-hydroxy-tetrahydrodipicolinate reductase: dapB.
5. 2,3,4,5-Tetrahydrodipicolinate => N-Succinyl-2-L-amino-6-oxoheptanedioate. Succinyl-CoA + 2,3,4,5-Tetrahydrodipicolinate + H2O <=> CoA + N-Succinyl-2-L-amino-6-oxoheptanedioate (R04365, EC 2.3.1.117). Catalysed by 2,3,4,5-tetrahydropyridine-2,6-dicarboxylate N-succinyltransferase: dapD (Pflav_062770).
6. N-Succinyl-2-L-amino-6-oxoheptanedioate <=> N-Succinyl-LL-2,6-diaminoheptanedioate. N-Succinyl-LL-2,6-diaminoheptanedioate + 2-Oxoglutarate <=> N-Succinyl-2-L-amino-6-oxoheptanedioate + L-Glutamate (R04475, EC 2.6.1.17). Catalysed by acetylornithine/N-succinyldiaminopimelate aminotransferase: Pflav_004630, Pflav_006930, Pflav_007370; N-succinyldiaminopimelate aminotransferase: Pflav_034460, Pflav_078420.
7. N-Succinyl-LL-2,6-diaminoheptanedioate => LL-2,6-Diaminoheptanedioate. N-Succinyl-LL-2,6-diaminoheptanedioate + H2O <=> Succinate + LL-2,6-Diaminoheptanedioate (R02734, EC 3.5.1.18). Catalysed by succinyl-diaminopimelate desuccinylase: Pflav_062760, Pflav_002240.
8. LL-2,6-Diaminoheptanedioate <=> meso-2,6-Diaminoheptanedioate (R02735, EC 5.1.1.7). Catalysed by diaminopimelate epimerase: dapF (Pflav_088190).
9. meso-2,6-Diaminoheptanedioate => L-Lysine. meso-2,6-Diaminoheptanedioate <=> L-Lysine + CO2 (R00451, EC 4.1.1.20). Catalysed by diaminopimelate decarboxylase: lysA_2 (Pflav_059260), lysA_1 (Pflav_022860).

Further reactions:
* 2-Oxoadipate <=> L-2-Aminoadipate. L-2-Aminoadipate + 2-Oxoglutarate <=> 2-Oxoadipate + L-Glutamate (R01939, EC 2.6.1.39). Catalysed by 2-aminoadipate transaminase: Pflav_070030, Pflav_071100.
* meso-2,6-Diaminoheptanedioate => UDP-N-acetylmuramoyl-L-alanyl-gamma-D-glutamyl-meso-2,6-diaminopimelate. ATP + UDP-N-acetylmuramoyl-L-alanyl-D-glutamate + meso-2,6-Diaminoheptanedioate <=> ADP + Orthophosphate + UDP-N-acetylmuramoyl-L-alanyl-gamma-D-glutamyl-meso-2,6-diaminopimelate (R02788, EC 6.3.2.13). Catalysed by UDP-N-acetylmuramoyl-L-alanyl-D-glutamate--2,6-diaminopimelate ligase: murE (Pflav_003000).
* UDP-N-acetylmuramoyl-L-alanyl-gamma-D-glutamyl-meso-2,6-diaminopimelate => UDP-N-acetylmuramoyl-L-alanyl-D-glutamyl-6-carboxy-L-lysyl-D-alanyl-D-alanine. ATP + UDP-N-acetylmuramoyl-L-alanyl-gamma-D-glutamyl-meso-2,6-diaminopimelate + D-Alanyl-D-alanine <=> ADP + Orthophosphate + UDP-N-acetylmuramoyl-L-alanyl-D-glutamyl-6-carboxy-L-lysyl-D-alanyl-D-alanine (R04617, EC 6.3.2.10). Catalysed by UDP-N-acetylmuramoyl-tripeptide--D-alanyl-D-alanine ligase: Pflav_003010.
* L-Homoserine <=> L-Aspartate 4-semialdehyde. L-Homoserine + NAD+ <=> L-Aspartate 4-semialdehyde + NADH + H+ (R01773, EC 1.1.1.3). Catalysed by homoserine dehydrogenase: Pflav_059250.
* L-Homoserine <=> L-Aspartate 4-semialdehyde. L-Homoserine + NADP+ <=> L-Aspartate 4-semialdehyde + NADPH + H+ (R01775, EC 1.1.1.3). Catalysed by homoserine dehydrogenase: Pflav_059250.

Name of this pathway: Lysine biosynthesis - Phytohabitans flavus
KEGG pathway pfla00300
Class: Metabolism > Amino acid metabolism

Modules complete in this genome:
* Lysine biosynthesis, succinyl-DAP pathway, aspartate => lysine (M00016)
